Organism: Cellulomonas cellasea DSM 20118. Proteins placed by automatic annotation (unreviewed entries).

Sub-pathway: L-serine from 3-phospho-D-glycerate
Step 1 of 3: phosphoglycerate dehydrogenase (EC 1.1.1.95); 2-oxoglutarate reductase (EC 1.1.1.399). Genes: Q760_15295 (A0A0A0B7F2)
  (2R)-3-phosphoglycerate + NAD(+) = 3-phosphooxypyruvate + NADH + H(+) [RHEA:12641]
  (R)-2-hydroxyglutarate + NAD(+) = 2-oxoglutarate + NADH + H(+) [RHEA:49612]
Step 3 of 3: phosphoserine phosphatase (EC 3.1.3.3). Genes: Q760_09920 (A0A0A0BAZ4)
  O-phospho-L-serine + H2O = L-serine + phosphate [RHEA:21208]
  O-phospho-D-serine + H2O = D-serine + phosphate [RHEA:24873]

Pathway: L-serine biosynthesis (amino-acid biosynthesis) in Cellulomonas cellasea DSM 20118.
